# Glycerolipid metabolism - Mycolicibacterium sp. HK-90
KEGG pathway myh00561
Organism: Mycolicibacterium sp. HK-90 (Prokaryotes > Bacteria > Actinomycetota > Mycolicibacterium)
Projected from a reference pathway through KEGG orthologs, so not all of it need apply to this organism.
Class: Metabolism > Lipid metabolism

[Acylglycerol degradation (module M00098, complete in this genome)]
1) Triacylglycerol => 1,2-Diacyl-sn-glycerol. Triacylglycerol + H2O <=> 1,2-Diacyl-sn-glycerol + Fatty acid (R02250, EC 3.1.1.3). Catalysed by triacylglycerol lipase: QU592_02545.
2) 1,2-Diacyl-sn-glycerol => 1-Acylglycerol. 1,2-Diacyl-sn-glycerol + H2O <=> 1-Acylglycerol + Fatty acid (R02687, EC 3.1.1.3). Catalysed by triacylglycerol lipase: QU592_02545.
3) 1-Acylglycerol => Glycerol. 1-Acylglycerol + H2O <=> Glycerol + Fatty acid (R01351, EC 3.1.1.23). Catalysed by acylglycerol lipase: QU592_00915.

[Further reactions]
sn-Glycerol 3-phosphate => 1-Acyl-sn-glycerol 3-phosphate. sn-Glycerol 3-phosphate + Acyl-CoA <=> 1-Acyl-sn-glycerol 3-phosphate + CoA (R00851, EC 2.3.1.15). Catalysed by glycerol-3-phosphate O-acyltransferase: QU592_20740.
1-Acyl-sn-glycerol 3-phosphate => Phosphatidate. Phosphatidate + CoA <=> 1-Acyl-sn-glycerol 3-phosphate + Acyl-CoA (R02241, EC 2.3.1.51). Catalysed by 1-acyl-sn-glycerol-3-phosphate acyltransferase: QU592_18665.
1,2-Diacyl-sn-glycerol => Triacylglycerol. Triacylglycerol + CoA <=> 1,2-Diacyl-sn-glycerol + Acyl-CoA (R02251, EC 2.3.1.20). Catalysed by wax synthase / diacylglycerol O-acyltransferase: QU592_01300, QU592_03710, QU592_09130, QU592_12830, QU592_18920, QU592_20750, QU592_23190, QU592_29210; diacylglycerol O-acyltransferase / trehalose O-mycolyltransferase / mycolyltransferase Ag85: QU592_05310, QU592_09770, QU592_16740, QU592_17265, QU592_29640, QU592_29645.
sn-Glycerol 3-phosphate => Glycerol. sn-Glycerol 3-phosphate + H2O <=> Glycerol + Orthophosphate (R00841, EC 3.1.3.21). Catalysed by glycerol-1-phosphatase: QU592_17535.
Glycerol => sn-Glycerol 3-phosphate. ATP + Glycerol <=> ADP + sn-Glycerol 3-phosphate (R00847, EC 2.7.1.30). Catalysed by glycerol kinase: QU592_27415, glpK (QU592_28555).
1,2-Diacyl-sn-glycerol => Phosphatidate. ATP + 1,2-Diacyl-sn-glycerol <=> ADP + Phosphatidate (R02240, EC 2.7.1.107). Catalysed by diacylglycerol kinase (ATP): QU592_19310.
D-Glyceraldehyde <=> D-Glycerate. D-Glyceraldehyde + NAD+ + H2O <=> D-Glycerate + NADH + H+ (R01752, EC 1.2.1.3). Catalysed by aldehyde dehydrogenase (NAD+): QU592_01355, QU592_01435, QU592_02660, QU592_02705, QU592_10405, QU592_11905, QU592_12975, QU592_14245, QU592_21280, QU592_21330, QU592_26590.
D-Glycerate => 2-Phospho-D-glycerate. D-Glycerate + ATP <=> 2-Phospho-D-glycerate + ADP (R08572, EC 2.7.1.165). Catalysed by glycerate 2-kinase: QU592_05475, QU592_11855.
Glycerol <=> D-Glyceraldehyde. Glycerol + NADP+ <=> D-Glyceraldehyde + NADPH + H+ (R01041, EC 1.1.1.2). Catalysed by alcohol dehydrogenase (NADP+): QU592_10775.

[Modules complete in this genome]
Acylglycerol degradation (M00098)
